2-carboxy-1,4-naphthoquinol biosynthesis in Pylaiella littoralis
Subsystem of phaeogem Pylaiella littoralis, a genome-scale metabolic model of Pylaiella littoralis. It holds 6 reactions and 4 genes.

reaction | equation | compartment | EC | gene rule | PMID
ISOCHORSYN-RXN: Chorismate hydroxymutase | chorismate <-> isochorismate | cytosol | - | (P_littoralis_Contig349_47_2) or (P_littoralis_Contig271_14_104) | -
2.5.1.64-RXN: 2-succinyl-5-enolpyruvyl-6-hydroxy-3-cyclohexene-1-carboxylate | H+ + isochorismate + 2-oxoglutarate -> 2-succinyl-5-enolpyruvoyl-6-hydroxy-3-cyclohexene-1-carboxylate + CO2 | cytosol | - | P_littoralis_Contig271_14_104 | -
RXN-9310: 2-succinyl-6-hydroxy-2,4-cyclohexadiene-1-carboxylate synthase | 2-succinyl-5-enolpyruvoyl-6-hydroxy-3-cyclohexene-1-carboxylate -> (1R,6R)-6-hydroxy-2-succinylcyclohexa-2,4-diene-1-carboxylate + pyruvate | cytosol | - | P_littoralis_Contig271_14_104 | -
O-SUCCINYLBENZOATE-COA-SYN-RXN: O-succinylbenzoate-CoA synthase | (1R,6R)-6-hydroxy-2-succinylcyclohexa-2,4-diene-1-carboxylate -> 2-succinylbenzoate + H2O | cytosol | - | P_littoralis_Contig271_14_104 | -
O-SUCCINYLBENZOATE-COA-LIG-RXN: O-Succinylbenzoate:CoA ligase (AMP-forming) | 2-succinylbenzoate + CoA + ATP -> 4-(2'-carboxyphenyl)-4-oxobutyryl-CoA + AMP + diphosphate | cytosol | - | P_littoralis_Contig43_21_3 | -
NAPHTHOATE-SYN-RXN: rxn05024 | H+ + 4-(2'-carboxyphenyl)-4-oxobutyryl-CoA -> 1,4-dihydroxy-2-naphthoyl-CoA + H2O | cytosol | - | P_littoralis_Contig1067_16_1 | -

Genes: P_littoralis_Contig271_14_104, P_littoralis_Contig349_47_2, P_littoralis_Contig1067_16_1, P_littoralis_Contig43_21_3